Organism: Populus trichocarpa
Source: PlantGSEA

Genes (2):
- Potri.010G111800
- Potri.008G130300

Set: KEGG_PROLACTIN_REGULATORY_ELEMENT-BINDING_PROTEIN
prolactin regulatory element-binding protein
